Type III secretion system in Baumannia cicadellinicola Hc Homalodisca coagulata

Genome GCF_000013185.1 (Gammaproteobacteria); 1 of 37 orthologous groups present.

- MltE, Lytic murein transglycosylase or regulatory protein (may contain LysM/invasin domain), includes type III secretion system proteins IagB/IpgF/YsaH (COG0741): BCI_RS02365 (WP_041574900.1, 351 aa)
Not found in this genome: FlgN (COG3418), LcrH (COG6021), LcrQ (COG6030), SctA (COG6009), SctB (COG6010), SctD (COG6011), SctE (COG5613), SctF (COG6012), SctG (COG3126), SctI (COG6013), SctJ (COG4669), SctK (COG6014), SctL (COG1317), SctN (COG1157), SctO (COG6015), SctP (COG6016), SctQ (COG1886), SctR (COG4790), SctS (COG4794), SctT (COG4791), SctU (COG4792), SctV (COG4789), SctW (COG6017), SycN (COG6023), TyeA (COG6024), YlqH (COG2257), YopE (COG6025), YopH (COG5599), YopM (COG4886), YopP (COG6026), YopR (COG6028), YopT (COG6029), YscB (COG6020), YscE (COG6019), YscG (COG6018), YscX (COG6022)
